IMP biosynthesis via de novo pathway in Geobacter pickeringii

Class: Purine metabolism. Proteins placed by automatic annotation (unreviewed entries).

Sub-pathway: IMP from 5-formamido-1-(5-phospho-D-ribosyl)imidazole-4-carboxamide
Step 1 of 1: IMP cyclohydrolase (EC 3.5.4.10); phosphoribosylaminoimidazolecarboxamide formyltransferase (EC 2.1.2.3). Genes: purH (GPICK_13365, A0A0B5BBS9)
  IMP + H2O = 5-formamido-1-(5-phospho-D-ribosyl)imidazole-4-carboxamide [RHEA:18445]
  (6R)-10-formyltetrahydrofolate + 5-amino-1-(5-phospho-beta-D-ribosyl)imidazole-4-carboxamide = 5-formamido-1-(5-phospho-D-ribosyl)imidazole-4-carboxamide + (6S)-5,6,7,8-tetrahydrofolate [RHEA:22192]

Sub-pathway: N(1)-(5-phospho-D-ribosyl)glycinamide from 5-phospho-alpha-D-ribose 1-diphosphate
Step 1 of 2: amidophosphoribosyltransferase (EC 2.4.2.14). Genes: purF (GPICK_08380, A0A0B5B9J2)
  5-phospho-beta-D-ribosylamine + L-glutamate + diphosphate = 5-phospho-alpha-D-ribose 1-diphosphate + L-glutamine + H2O [RHEA:14905]
Step 2 of 2: phosphoribosylamine--glycine ligase (EC 6.3.4.13). Genes: purD (GPICK_13360, A0A0B5BCH8)
  5-phospho-beta-D-ribosylamine + glycine + ATP = N(1)-(5-phospho-beta-D-ribosyl)glycinamide + ADP + phosphate + H(+) [RHEA:17453]

Sub-pathway: N(2)-formyl-N(1)-(5-phospho-D-ribosyl)glycinamide from N(1)-(5-phospho-D-ribosyl)glycinamide (10-formyl THF route)
Step 1 of 1: phosphoribosylglycinamide formyltransferase 1 (EC 2.1.2.2). Genes: purN (GPICK_08355, A0A0B5B9I7)
  N(1)-(5-phospho-beta-D-ribosyl)glycinamide + (6R)-10-formyltetrahydrofolate = N(2)-formyl-N(1)-(5-phospho-beta-D-ribosyl)glycinamide + (6S)-5,6,7,8-tetrahydrofolate + H(+) [RHEA:15053]

Sub-pathway: N(2)-formyl-N(1)-(5-phospho-D-ribosyl)glycinamide from N(1)-(5-phospho-D-ribosyl)glycinamide (formate route)
Step 1 of 1: phosphoribosylglycinamide formyltransferase 2 (EC 6.3.1.21). Genes: purT (GPICK_14635, A0A0B5BIY0)
  N(1)-(5-phospho-beta-D-ribosyl)glycinamide + formate + ATP = N(2)-formyl-N(1)-(5-phospho-beta-D-ribosyl)glycinamide + ADP + phosphate + H(+) [RHEA:24829]

Sub-pathway: 5-amino-1-(5-phospho-D-ribosyl)imidazole from N(2)-formyl-N(1)-(5-phospho-D-ribosyl)glycinamide
Step 1 of 2: phosphoribosylformylglycinamidine synthase (EC 6.3.5.3). Genes: purL (GPICK_08390, A0A0B5BFT0)
  N(2)-formyl-N(1)-(5-phospho-beta-D-ribosyl)glycinamide + L-glutamine + ATP + H2O = 2-formamido-N(1)-(5-O-phospho-beta-D-ribosyl)acetamidine + L-glutamate + ADP + phosphate + H(+) [RHEA:17129]
Step 2 of 2: phosphoribosylformylglycinamidine cyclo-ligase (EC 6.3.3.1). Genes: purM (GPICK_08350, A0A0B5B9W0)
  2-formamido-N(1)-(5-O-phospho-beta-D-ribosyl)acetamidine + ATP = 5-amino-1-(5-phospho-beta-D-ribosyl)imidazole + ADP + phosphate + H(+) [RHEA:23032]

Sub-pathway: 5-amino-1-(5-phospho-D-ribosyl)imidazole-4-carboxylate from 5-amino-1-(5-phospho-D-ribosyl)imidazole (N5-CAIR route)
Step 2 of 2: 5-(carboxyamino)imidazole ribonucleotide mutase (EC 5.4.99.18). Genes: purE (GPICK_13355, A0A0B5BJF5)
  5-carboxyamino-1-(5-phospho-D-ribosyl)imidazole + H(+) = 5-amino-1-(5-phospho-D-ribosyl)imidazole-4-carboxylate [RHEA:13193]

Sub-pathway: 5-amino-1-(5-phospho-D-ribosyl)imidazole-4-carboxamide from 5-amino-1-(5-phospho-D-ribosyl)imidazole-4-carboxylate
Step 1 of 2: phosphoribosylaminoimidazolesuccinocarboxamide synthase (EC 6.3.2.6). Genes: purC (GPICK_05255, A0A0B5BEA6)
  5-amino-1-(5-phospho-D-ribosyl)imidazole-4-carboxylate + L-aspartate + ATP = (2S)-2-[5-amino-1-(5-phospho-beta-D-ribosyl)imidazole-4-carboxamido]succinate + ADP + phosphate + 2 H(+) [RHEA:22628]
Step 2 of 2: adenylosuccinate lyase (EC 4.3.2.2). Genes: GPICK_08400 (A0A0B5B9W9)
  (2S)-2-[5-amino-1-(5-phospho-beta-D-ribosyl)imidazole-4-carboxamido]succinate = 5-amino-1-(5-phospho-beta-D-ribosyl)imidazole-4-carboxamide + fumarate [RHEA:23920]
  N(6)-(1,2-dicarboxyethyl)-AMP = fumarate + AMP [RHEA:16853]
